Propanoate degradation in Sedimenticola thiotaurini

Class: Organic acid metabolism. Proteins placed by automatic annotation (unreviewed entries).

Member: aconitate hydratase (EC 4.2.1.3); 2-methylisocitrate dehydratase (EC 4.2.1.99). Genes: AAY24_04670 (A0A0F7JYP0)
  citrate = D-threo-isocitrate [RHEA:10336]
  (2S,3R)-3-hydroxybutane-1,2,3-tricarboxylate = 2-methyl-cis-aconitate + H2O [RHEA:17941]
